Heme O biosynthesis in Labilithrix luteola

Class: Porphyrin-containing compound metabolism. Proteins placed by automatic annotation (unreviewed entries).

Sub-pathway: heme O from protoheme
Step 1 of 1: heme o synthase (EC 2.5.1.141). Genes: ctaB (AKJ09_04356, A0A0K1PVZ5)
  heme b + (2E,6E)-farnesyl diphosphate + H2O = Fe(II)-heme o + diphosphate [RHEA:28070]
